Arginine biosynthesis - Sulfurimonas diazotrophicus
KEGG pathway sdiz00220
Organism: Sulfurimonas diazotrophicus (Prokaryotes > Bacteria > Campylobacterota > Sulfurimonas)
Derived from the reference map by orthology, which does not show that the pathway is active here.
Only part of this genome's gene assignments is listed here.
Class: Metabolism > Amino acid metabolism

Arginine biosynthesis, ornithine => arginine (module M00844, complete in this genome):
1. Carbamoyl phosphate + L-Ornithine => L-Citrulline. Carbamoyl phosphate + L-Ornithine <=> Orthophosphate + L-Citrulline (R01398, EC 2.1.3.3). Catalysed by ornithine carbamoyltransferase: argF (WCY31_03070).
2. L-Citrulline + L-Aspartate => N-(L-Arginino)succinate. ATP + L-Citrulline + L-Aspartate <=> AMP + Diphosphate + N-(L-Arginino)succinate (R01954, EC 6.3.4.5). Catalysed by argininosuccinate synthase: WCY31_03380.
3. N-(L-Arginino)succinate => L-Arginine + Fumarate. N-(L-Arginino)succinate <=> Fumarate + L-Arginine (R01086, EC 4.3.2.1). Catalysed by argininosuccinate lyase: argH (WCY31_04630).

Ornithine-ammonia cycle (module M00978, partly present):
1. Ammonia => L-Glutamine. ATP + L-Glutamate + Ammonia <=> ADP + Orthophosphate + L-Glutamine (R00253, EC 6.3.1.2). Catalysed by glutamine synthetase: glnA (WCY31_02125).
2. L-Glutamine => Carbamoyl phosphate. 2 ATP + L-Glutamine + HCO3- + H2O <=> 2 ADP + Orthophosphate + L-Glutamate + Carbamoyl phosphate (R00575, EC 6.3.5.5). Catalysed by carbamoyl-phosphate synthase large subunit: carB (WCY31_09405); carbamoyl-phosphate synthase small subunit: carA (WCY31_00935).
3. Carbamoyl phosphate => L-Citrulline. Reaction R01398 (argF), as in step 1 of module M00844.
4. L-Citrulline => N-(L-Arginino)succinate. Reaction R01954 (WCY31_03380), as in step 2 of module M00844.
5. N-(L-Arginino)succinate => L-Arginine. Reaction R01086 (argH), as in step 3 of module M00844.
6. L-Arginine => CO2 + Ammonia. Reaction R13308.

Further reactions:
  N-Acetyl-L-glutamate => N-Acetyl-L-glutamate 5-phosphate. ATP + N-Acetyl-L-glutamate <=> ADP + N-Acetyl-L-glutamate 5-phosphate (R02649, EC 2.7.2.8). Catalysed by acetylglutamate kinase: argB (WCY31_07135).
  N-Acetyl-L-glutamate 5-phosphate => N-Acetyl-L-glutamate 5-semialdehyde. N-Acetyl-L-glutamate 5-semialdehyde + Orthophosphate + NADP+ <=> N-Acetyl-L-glutamate 5-phosphate + NADPH + H+ (R03443, EC 1.2.1.38). Catalysed by N-acetyl-gamma-glutamyl-phosphate reductase: argC (WCY31_10610).
  L-Glutamine => Ammonia. L-Glutamine + H2O <=> L-Glutamate + Ammonia (R00256, EC 3.5.1.2, 6.3.5.5). Catalysed by carbamoyl-phosphate synthase large subunit: carB; carbamoyl-phosphate synthase small subunit: carA; phosphoribosylformylglycinamidine synthase subunit PurQ / glutaminase: purQ (WCY31_08530).
  Urea-1-carboxylate => CO2. Urea-1-carboxylate + H2O <=> 2 CO2 + 2 Ammonia (R00005, EC 3.5.1.54). Catalysed by allophanate hydrolase: atzF (WCY31_05960).

Modules complete in this genome:
  Ornithine biosynthesis, glutamate => ornithine (M00028)
  Arginine biosynthesis, ornithine => arginine (M00844)
